Nitrogen metabolism in Schizosaccharomyces pombe
Subsystem of ecModel_batch_curated (Yeast-Species-GEMs, ec_Schizosaccharomyces_pombe_GEM), a genome-scale metabolic model of Schizosaccharomyces pombe. It holds 4 reactions and 4 genes.

1. glutamate dehydrogenase (NAD) (No1) (r_0470No1)
   H2O + L-glutamate + NAD + 1.1574e-05 prot_Q9USN5 → 2-oxoglutarate + ammonium + H+ + NADH  (cytoplasm)
   Genes: GDH2_SCHPO

2. glutamate dehydrogenase (NADP) (No1) (r_0471No1)
   2-oxoglutarate + ammonium + H+ + NADPH + 1.8884e-08 prot_P78804 → H2O + L-glutamate + NADP(+)  (cytoplasm)
   Genes: DHE4_SCHPO

3. glutamine synthetase (No1) (r_0476No1)
   ammonium + ATP + L-glutamate + 3.9124e-05 prot_Q09179 → ADP + H+ + L-glutamine + phosphate  (cytoplasm)
   Genes: GLNA_SCHPO

4. glutamate synthase (NADH2) (No1) (r_0472No1)
   2-oxoglutarate + H+ + L-glutamine + NADH + 1.0365e-05 prot_Q9C102 → 2 L-glutamate + NAD  (cytoplasm)
   Genes: GLT1_SCHPO